Organism: Homo sapiens
Evidence: text mining, prediction, high-throughput screens or automatic expansion of pathway diagrams; not curated as such by hand

Text-mined or predicted regulation:
- Transcription factors without a cited paper, each regulates transcription of [this gene product]: ARID2, BHLHE40, CEBPD, CUX1, ETV4, HBP1, IRF2, KDM5B, KLF13, MAF, MAZ, MBD1, MBD3, MYNN, NEUROD1, NR2F6, PRDM14, SREBF1, SREBF2, TBP, TFAP4, ZBTB7A, ZEB1, ZHX1, ZHX2, ZKSCAN1, ZNF197, ZNF766 [ReMap, DoRothEA confidence D]; CTCF, ETS1 [ENCODE-proximal, PAZAR, DoRothEA confidence D]; E2F4, EGR1, ESR1, FOXA1, FOXP1, HNF4A, STAT1, TFAP2C, ZNF263 [PAZAR, DoRothEA confidence D]; EBF1, EP300, ESRRA, RAD21 [ENCODE-proximal]; HNF4G [ENCODE-proximal, ReMap, DoRothEA confidence D]; KLF1 [JASPAR, ReMap, DoRothEA confidence C]; RXRA [HOCOMOCO, ReMap, DoRothEA confidence C]; SIX5, USF2 [ARACNe-GTEx, ReMap, DoRothEA confidence C]

Target: TCEA2
Identifier: Q15560
Protein name: Transcription elongation factor A protein 2